Organism: Coccomyxa subellipsoidea C-169
Source: CsubellipsoideaCyc 1.0 (computationally predicted pathway/genome database)

Steps:
1. a 5,10-methenyltetrahydrofolate + H2O <=> an N10-formyltetrahydrofolate + H+ (EC 3.5.4.9)
   enzyme: methenyltetrahydrofolate cyclohydrolase, encoded by 26703; evidence: computational
2. an N10-formyltetrahydrofolate + N1-(5-phospho-β-D-ribosyl)glycinamide => a tetrahydrofolate + N2-formyl-N1-(5-phospho-β-D-ribosyl)glycinamide + H+ (EC 2.1.2.2)
   enzyme: phosphoribosylglycinamide formyltransferase, encoded by 29024; evidence: computational

Genes (2): 26703, 29024

Pathway name: tetrahydrofolate salvage from 5,10-methenyltetrahydrofolate

Identifier: PWY-6613
Synonyms: folic acid salvage; folate salvage; THF salvage
Pathway class: Folate Biosynthesis
Linked pathways: tetrahydropteroyl mono-L-glutamate -> folate polyglutamylation
Evidence: computational

Summary:
Supporting evidence for this pathway in Coccomyxa subellipsoidea C-169: This pathway is on the list of Accept-If-Predicted Pathways, which includes pathways that are present widely throughout the plant kingdom. 

Summary from MetaCyc:

General Background

Tetrahydrofolate (vitamin B9) and its derivatives, commonly termed folates, are essential cofactors that facilitate the transfer of one-carbon units from donor molecules into important biosynthetic pathways leading to methionine, purine, and pyrimidine biosynthesis. Folates also mediate the interconversion of serine and glycine, play a role in histidine catabolism [PMID 11001804], and in plants are also involved in photorespiration, amino acid metabolism and chloroplastic protein biosynthesis [PMID 11960743] [PMID 12644692].

Folates are abundant in green leaves, and folic acid was initially isolated from a large amount (four tons) of spinach leaves. The name folate is derived from the Latin folium (leaf) [PMID 3067148].

Folates are modified by the addition of glutamate moieties conjugated one to another via a series of γ-glutamyl links to form an oligo-γ-glutamyl tail. The polyglutamylated forms are usually preferred by the enzymes that use folates since the turnover rate of those compounds is markedly increased [PMID 9190084]. In addition, in eukaryotic cells the glutamylated forms of folate facilitate the retention of the vitamin within the cell and its subcellular compartments [PMID 1916088].

tetrahydropteroyl mono-L-glutamate (H4PteGlu1) is merely the parent structure of this large family of coenzymes. Members of the family differ in the oxidation state of the pteridine ring, the character of the one-carbon substituent at the N5 and N10 positions (see folate transformations I), and the number of conjugated glutamate residues (see folate polyglutamylation).

About This Pathway

While plants and many microorganisms can synthesize folate coenzymes by the de novo synthesis pathway (see superpathway of tetrahydrofolate biosynthesis), many of them are also capable of salvaging folate from different varieties, such as the 5,10-methenyl form, or the 5- or 10-formyl forms. This pathway describes the conversion of pre-existing 5,10-methylene-tetrahydrofolate and N10-formyl-tetrahydrofolate to tetrahydrofolate.

As vertebrates are not able to synthesize folate in vivo, they are absolutely dependent on nutritional sources, making folate a vitamin. Food folates exist mainly as the polyglutamylated forms N5-methyl-tetrahydrofolate and N10-formyl-tetrahydrofolate (formyl-H4PteGlun) [PMID 405403]. The polyglutamyl folates are first hydrolyzed to monoglutamate forms by γ-glutamyl hydrolase, and subsequently metabolized into 5-methyltetrahydropteroyl mono-L-glutamate. More about that process is found at the pathway glutamate removal from folates.

Insufficient supply of the vitamin in vertebrates leads to anemia in adults, and has been shown to cause neural tube malformation in human embryos [PMID 11744531]. In addition, folate defficiency has been linked to a number of other birth defects, several types of cancer, dementia, affective disorders, Down's syndrom, and serious conditions affecting pregnancy outcome (for a review, see [PMID 11001804]).
